Organism: Flavobacterium rakeshii. Proteins placed by automatic annotation (unreviewed entries).

Sub-pathway: L-homoserine from L-aspartate
Step 1 of 3: aspartate kinase (EC 2.7.2.4). Genes: GN157_13900 (A0A6N8HGN3)
  L-aspartate + ATP = 4-phospho-L-aspartate + ADP [RHEA:23776]
Step 2 of 3: aspartate-semialdehyde dehydrogenase (EC 1.2.1.11). Genes: asd (GN157_16975, A0A6N8HI22)
  L-aspartate 4-semialdehyde + phosphate + NADP(+) = 4-phospho-L-aspartate + NADPH + H(+) [RHEA:24284]

Sub-pathway: L-methionine from L-homocysteine (MetE route)
Step 1 of 1: 5-methyltetrahydropteroyltriglutamate--homocysteine S-methyltransferase (EC 2.1.1.14). Genes: metE (GN157_11955, A0A6N8HFE2)
  5-methyltetrahydropteroyltri-L-glutamate + L-homocysteine = tetrahydropteroyltri-L-glutamate + L-methionine [RHEA:21196]

Sub-pathway: L-methionine from L-homocysteine (MetH route)
Step 1 of 1: methionine synthase (EC 2.1.1.13). Genes: metH (GN157_02775, A0A6N8H7N3)
  (6S)-5-methyl-5,6,7,8-tetrahydrofolate + L-homocysteine = (6S)-5,6,7,8-tetrahydrofolate + L-methionine [RHEA:11172]

Not placed at a step:
Other members. Genes: GN157_04515 (A0A6N8HCL1)

Pathway: L-methionine biosynthesis via de novo pathway (amino-acid biosynthesis) in Flavobacterium rakeshii.
